One subsystem of iCEL1273 (Mouse-GEM), a genome-scale metabolic model of Caenorhabditis elegans: 11 reactions and 34 genes.

- S-Adenosyl-L-methionine + Histone-L-Lysine -> H+ + S-Adenosyl-L-homocysteine + Histone N6-methyl-L-lysine in the cytosol. S-adenosyl-L-methionine:histone-L-lysine N6-methyltransferase, encoded by (set-16 or lin-59 or (met-1 or set-12) or set-2 or met-2 or set-11 or mes-2 or set-23 or (dot-1.1 or dot-1.2 or dot-1.3 or dot-1.4 or dot-1.5) or set-4 or set-1) or (set-13 or set-15 or set-21 or set-32 or set-33 or set-6). GENE_LIST: mes-2; lin-59; set-21; set-23; dot-1.4; dot-1.5; dot-1.2; dot-1.3; dot-1.1; set-15; set-16; set-11; set-12; set-13; met-1; met-2; set-32; set-33; set-2; set-1; set-6; set-4
Equation: [c] : amet + Nlys = Nmelys + ahcys + h
- S-Adenosyl-L-methionine + Histone N6-methyl-L-lysine -> H+ + S-Adenosyl-L-homocysteine + Histone N6,N6-dimethyl-L-lysine in the cytosol. S-adenosyl-L-methionine:histone-L-lysine N6-methyltransferase (acting on monomethylated residues), encoded by (set-16 or lin-59 or (met-1 or set-12) or set-2 or met-2 or set-11 or mes-2 or set-23 or (dot-1.1 or dot-1.2 or dot-1.3 or dot-1.4 or dot-1.5) or set-4 or set-1) or (set-13 or set-15 or set-21 or set-32 or set-33 or set-6). GENE_LIST: mes-2; lin-59; set-21; set-23; dot-1.4; dot-1.5; dot-1.2; dot-1.3; dot-1.1; set-15; set-16; set-11; set-12; set-13; met-1; met-2; set-32; set-33; set-2; set-1; set-6; set-4
Equation: [c] : Nmelys + amet = Ndmelys + ahcys + h
- S-Adenosyl-L-methionine + Histone N6,N6-dimethyl-L-lysine -> H+ + S-Adenosyl-L-homocysteine + Histone N6,N6,N6-trimethyl-L-lysine in the cytosol. S-adenosyl-L-methionine:histone-L-lysine N6-methyltransferase (acting on dimethylated residues), encoded by (set-16 or lin-59 or (met-1 or set-12) or set-2 or met-2 or set-11 or mes-2 or set-23 or (dot-1.1 or dot-1.2 or dot-1.3 or dot-1.4 or dot-1.5) or set-4 or set-1) or (set-13 or set-15 or set-21 or set-32 or set-33 or set-6). GENE_LIST: mes-2; lin-59; set-21; set-23; dot-1.4; dot-1.5; dot-1.2; dot-1.3; dot-1.1; set-15; set-16; set-11; set-12; set-13; met-1; met-2; set-32; set-33; set-2; set-1; set-6; set-4
Equation: [c] : Ndmelys + amet = Ntmelys + ahcys + h
- Histone N6,N6,N6-trimethyl-L-lysine -> in the cytosol. Protein N6,N6,N6-trimethyl-L-lysine demand, encoded by NA. GENE_LIST:
Equation: Ntmelys[c] =
- 2-Oxoglutarate + O2 + Histone N6,N6-dimethyl-L-lysine -> CO2 + Histone N6-methyl-L-lysine + Succinate + Formaldehyde in the cytosol. protein-N6,N6-dimethyl-L-lysine,2-oxoglutarate:oxygen oxidoreductase, encoded by jhdm-1. GENE_LIST: jhdm-1
Equation: [c] : Ndmelys + akg + o2 = Nmelys + succ + fald + co2
- 2-Oxoglutarate + O2 + Histone N6-methyl-L-lysine -> CO2 + Histone-L-Lysine + Succinate + Formaldehyde in the cytosol. protein-N6-methyl-L-lysine,2-oxoglutarate:oxygen oxidoreductase, encoded by jhdm-1. GENE_LIST: jhdm-1
Equation: [c] : Nmelys + akg + o2 = Nlys + succ + fald + co2
- Acetyl-CoA + Histone-L-Lysine <-> H+ + CoA + Histone N6-acetyl-L-lysine in the cytosol. Acetyl-CoA:histone acetyltransferase, encoded by ((C49F5.5 or cbp-1) or lsy-12 or mys-1 or oga-1 or hat-1 or elpc-3 or mys-2 or pcaf-1) or mys-4. GENE_LIST: pcaf-1; oga-1; C49F5.5; elpc-3; cbp-1; mys-4; mys-2; mys-1; hat-1; lsy-12
Equation: [c] : accoa + Nlys = coa + Naclys + h
- Histone N6-acetyl-L-lysine -> in the cytosol. acetylhistone sink, encoded by NA. GENE_LIST:
Equation: Naclys[c] =
- Histone-L-Lysine -> in the cytosol. non-methylated histone sink, encoded by NA. GENE_LIST:
Equation: Nlys[c] =
- Histone N6-methyl-L-lysine -> in the cytosol. methylated histone sink, encoded by NA. GENE_LIST:
Equation: Nmelys[c] =
- Histone N6,N6-dimethyl-L-lysine -> in the cytosol. Protein N6,N6-dimethyl-L-lysine sink, encoded by NA. GENE_LIST:
Equation: Ndmelys[c] =

Subsystem: Histone modification